Anaplerotic Reactions in Erwinia teleogrylli SCU B244
Subsystem of EMBL GEMs Erwinia teleogrylli SCU B244, a genome-scale metabolic model of Erwinia teleogrylli SCU B244. It holds 7 reactions and 10 genes.
The model file names no subsystems; reactions are grouped by the subsystem or pathway that their identifiers have in BiGG, VMH, KEGG or MetaCyc, so a group may be only a fragment of its pathway.

- Isocitrate -> Glyoxylate + Succinate in the cytosol. Isocitrate lyase (EC 4.1.3.1), encoded by WP_058912389.1.
- Acetyl-CoA + Glyoxylate + H2O -> CoA + H+ + L-Malate in the cytosol. Malate synthase (EC 2.3.3.9), encoded by WP_058912388.1.
- L-Malate + NADP+ -> CO2 + NADPH + Pyruvate in the cytosol. Malic enzyme (NADP) (EC 1.1.1.40), encoded by WP_058912648.1.
- H2O + Diphosphate -> H+ + 2 Phosphate in the cytosol. Inorganic diphosphatase (EC 3.6.1.1), encoded by WP_058911420.1 or WP_058912569.1 or WP_058913265.1 or WP_058913484.1 or WP_058913943.1.
- H2O + Inorganic triphosphate -> H+ + Phosphate + Diphosphate in the cytosol. Inorganic triphosphatase (EC 3.6.1.25), encoded by WP_058911420.1 or WP_058913265.1 or WP_058913484.1.
- CO2 + H2O + Phosphoenolpyruvate -> H+ + Oxaloacetate + Phosphate in the cytosol. Phosphoenolpyruvate carboxylase (EC 4.1.1.31), encoded by WP_058913648.1.
- ATP + Oxaloacetate -> ADP + CO2 + Phosphoenolpyruvate in the cytosol. Phosphoenolpyruvate carboxykinase (EC 4.1.1.49), encoded by WP_058910385.1.

Genes: WP_058912389.1, WP_058912388.1, WP_058912648.1, WP_058911420.1, WP_058912569.1, WP_058913265.1, WP_058913484.1, WP_058913943.1, WP_058913648.1, WP_058910385.1